Pathway: Polyketide sugar unit biosynthesis - Mesorhizobium mediterraneum
KEGG pathway mmei00523
Organism: Mesorhizobium mediterraneum (Prokaryotes > Bacteria > Alphaproteobacteria > Mesorhizobium)
Projected from a reference pathway through KEGG orthologs, so not all of it need apply to this organism.
Class: Metabolism > Metabolism of terpenoids and polyketides

dTDP-L-Rha biosynthesis, Glc-1P => dTDP-L-Rha (module M00793, complete in this genome):
1) D-Glucose 1-phosphate => dTDP-glucose. dTTP + D-Glucose 1-phosphate <=> Diphosphate + dTDP-glucose (R02328, EC 2.7.7.24). Catalysed by glucose-1-phosphate thymidylyltransferase: LRP31_27665, rfbA (LRP31_28720).
2) dTDP-glucose => dTDP-4-oxo-6-deoxy-D-glucose. dTDP-glucose <=> dTDP-4-oxo-6-deoxy-D-glucose + H2O (R06513, EC 4.2.1.46). Catalysed by dTDP-glucose 4,6-dehydratase: LRP31_18075, rfbB (LRP31_28710).
3) dTDP-4-oxo-6-deoxy-D-glucose <=> dTDP-4-dehydro-beta-L-rhamnose (R06514, EC 5.1.3.13). Catalysed by dTDP-4-dehydrorhamnose 3,5-epimerase: rfbC (LRP31_28715).
4) dTDP-4-dehydro-beta-L-rhamnose => dTDP-L-rhamnose. dTDP-L-rhamnose + NADP+ <=> dTDP-4-dehydro-beta-L-rhamnose + NADPH + H+ (R02777, EC 1.1.1.133). Catalysed by dTDP-4-dehydrorhamnose reductase: rfbD (LRP31_28705).

Further reactions:
- dTDP-6-deoxy-beta-L-talose <=> dTDP-L-rhamnose (R10279, EC 5.1.3.25). Catalysed by dTDP-L-rhamnose 4-epimerase: LRP31_27605.

Modules complete in this genome:
- dTDP-L-Rha biosynthesis, Glc-1P => dTDP-L-Rha (M00793)
